Lipid IV(A) biosynthesis in Candidatus Fukatsuia symbiotica

Class: Glycolipid biosynthesis. Proteins placed by automatic annotation (unreviewed entries).

Sub-pathway: lipid IV(A) from (3R)-3-hydroxytetradecanoyl-[acyl-carrier-protein] and UDP-N-acetyl-alpha-D-glucosamine
Step 1 of 6: acyl-[acyl-carrier-protein]--UDP-N-acetylglucosamine O-acyltransferase (EC 2.3.1.129). Genes: lpxA (CCS41_12110, A0A2U8IAB0)
  a (3R)-hydroxyacyl-[ACP] + UDP-N-acetyl-alpha-D-glucosamine = a UDP-3-O-[(3R)-3-hydroxyacyl]-N-acetyl-alpha-D-glucosamine + holo-[ACP] [RHEA:67812]
Step 3 of 6: UDP-3-O-(3-hydroxymyristoyl)glucosamine N-acyltransferase (EC 2.3.1.191). Genes: lpxD (CCS41_12100, A0A2U8I7H3)
  a UDP-3-O-[(3R)-3-hydroxyacyl]-alpha-D-glucosamine + a (3R)-hydroxyacyl-[ACP] = a UDP-2-N,3-O-bis[(3R)-3-hydroxyacyl]-alpha-D-glucosamine + holo-[ACP] + H(+) [RHEA:53836]
  UDP-3-O-[(3R)-3-hydroxytetradecanoyl]-alpha-D-glucosamine + (3R)-hydroxytetradecanoyl-[ACP] = UDP-2-N,3-O-bis[(3R)-3-hydroxytetradecanoyl]-alpha-D-glucosamine + holo-[ACP] + H(+) [RHEA:17817]
Step 4 of 6: UDP-2,3-diacylglucosamine diphosphatase (EC 3.6.1.54). Genes: lpxH (CCS41_01080, A0A2U8I2R2)
  UDP-2-N,3-O-bis[(3R)-3-hydroxytetradecanoyl]-alpha-D-glucosamine + H2O = 2-N,3-O-bis[(3R)-3-hydroxytetradecanoyl]-alpha-D-glucosaminyl 1-phosphate + UMP + 2 H(+) [RHEA:25213]
Step 5 of 6: lipid-A-disaccharide synthase (EC 2.4.1.182). Genes: lpxB (CCS41_12115, A0A2U8I797)
  a lipid X + a UDP-2-N,3-O-bis[(3R)-3-hydroxyacyl]-alpha-D-glucosamine = a lipid A disaccharide + UDP + H(+) [RHEA:67828]
  2-N,3-O-bis[(3R)-3-hydroxytetradecanoyl]-alpha-D-glucosaminyl 1-phosphate + UDP-2-N,3-O-bis[(3R)-3-hydroxytetradecanoyl]-alpha-D-glucosamine = lipid A disaccharide (E. coli) + UDP + H(+) [RHEA:22668]
Step 6 of 6: tetraacyldisaccharide 4'-kinase (EC 2.7.1.130). Genes: lpxK (CCS41_09105, A0A2U8I629)
  a lipid A disaccharide + ATP = a lipid IVA + ADP + H(+) [RHEA:67840]
